L-valine degradation in Terrimesophilobacter mesophilus

Class: Amino-acid degradation. Proteins placed by automatic annotation (unreviewed entries).

Member: 3-hydroxyisobutyrate dehydrogenase (EC 1.1.1.31). Genes: mmsB (E3N84_05280, A0A4R8V9U5)
  3-hydroxy-2-methylpropanoate + NAD(+) = 2-methyl-3-oxopropanoate + NADH + H(+) [RHEA:17681]
